Protein lipoylation via endogenous pathway in Hymenobacter psychrophilus

Class: Protein modification. Proteins placed by automatic annotation (unreviewed entries).

Sub-pathway: protein N(6)-(lipoyl)lysine from octanoyl-[acyl-carrier-protein]
Step 1 of 2: lipoyl(octanoyl) transferase (EC 2.3.1.181). Genes: lipB (SAMN04488069_108156, A0A1H3JNI6)
  octanoyl-[ACP] + L-lysyl-[protein] = N(6)-octanoyl-L-lysyl-[protein] + holo-[ACP] + H(+) [RHEA:17665]
Step 2 of 2: lipoyl synthase (EC 2.8.1.8). Genes: lipA (SAMN04488069_10624, A0A1H3HJN9)
  [[Fe-S] cluster scaffold protein carrying a second [4Fe-4S](2+) cluster] + N(6)-octanoyl-L-lysyl-[protein] + 2 oxidized [2Fe-2S]-[ferredoxin] + 2 S-adenosyl-L-methionine + 4 H(+) = [[Fe-S] cluster scaffold protein] + N(6)-[(R)-dihydrolipoyl]-L-lysyl-[protein] + 4 Fe(3+) + 2 hydrogen sulfide + 2 5'-deoxyadenosine + 2 L-methionine + 2 reduced [2Fe-2S]-[ferredoxin] [RHEA:16585]
